Organism: Prasinoderma coloniale
Source: MapMan bin assignment (PLAZA 5.0)

C-24 methyltransferase (2):
PRCOL_00005003, PRCOL_00006704

Obtusifoliol 14-alpha demethylase (1):
PRCOL_00005544

Delta14 reductase (1):
PRCOL_00002858

C-5 desaturase (1):
PRCOL_00003571

Delta7 reductase (1):
PRCOL_00002858

Cyclopropylsterol isomerase (1):
PRCOL_00007276

C-22 desaturase (1):
PRCOL_00005015

MapMan bin: Lipid metabolism > phytosterol biosynthesis > plant sterol pathway
Identifier: 5.5.1
Parent bin: Lipid metabolism > phytosterol biosynthesis
Child terms with annotated genes: Lipid metabolism > phytosterol biosynthesis > plant sterol pathway > sterol C-24 methyltransferase (2); Lipid metabolism > phytosterol biosynthesis > plant sterol pathway > obtusifoliol 14-alpha demethylase (1); Lipid metabolism > phytosterol biosynthesis > plant sterol pathway > sterol delta14 reductase (1); Lipid metabolism > phytosterol biosynthesis > plant sterol pathway > delta7-sterol C-5 desaturase (1); Lipid metabolism > phytosterol biosynthesis > plant sterol pathway > sterol delta7 reductase (1); Lipid metabolism > phytosterol biosynthesis > plant sterol pathway > cyclopropylsterol isomerase (CPI) (1); Lipid metabolism > phytosterol biosynthesis > plant sterol pathway > sterol C-22 desaturase (1)
